Organism: Streptomyces cyaneochromogenes. Proteins placed by automatic annotation (unreviewed entries).

Other members. Genes: pafA (EJ357_09135, A0A3Q9EQF1)

Pathway: protein pupylation (protein modification) in Streptomyces cyaneochromogenes.
